Solute transport > carrier-mediated transport > DMT superfamily > NST-TPT group > nucleotide sugar transporter (UTR7)
Cardamine hirsuta, MapMan bin assignment (PLAZA 5.0)

Identifier: 24.2.1.1.8
Parent bin: Solute transport > carrier-mediated transport > DMT superfamily > NST-TPT group

Genes assigned to this bin (2):
- CARHR240160
- CARHR239480
